One subsystem of EMBL GEMs Chryseobacterium soldanellicola DSM 17072, a genome-scale metabolic model of Chryseobacterium soldanellicola DSM 17072: 6 reactions and 3 genes.
The model file names no subsystems; reactions are grouped by the subsystem or pathway that their identifiers have in BiGG, VMH, KEGG or MetaCyc, so a group may be only a fragment of its pathway.

1. 3-hydroxyisobutyryl-CoA hydrolase, EC 3.1.2.4
   H2O + (S)-3-Hydroxyisobutyryl-CoA → Coenzyme A + H+ + 3-Hydroxy-2-methylpropanoate  (cytosol)

2. Acyl CoA dehydrogenase  isobutyryl CoA, EC 1.3.99.2
   O2 + 2 Isobutyryl-CoA → 2 H2O + 2 2-Methylprop-2-enoyl-CoA  (cytosol)
   Genes: WP_089757090.1 or WP_089757156.1

3. Isoleucine transaminase, EC 2.6.1.42
   2-Oxoglutarate + L-Isoleucine ⇌ (S)-3-Methyl-2-oxopentanoate + L-Glutamate  (cytosol)
   Genes: WP_089757241.1

4. Leucine transaminase, EC 2.6.1.67
   2-Oxoglutarate + L-Leucine ⇌ 4-Methyl-2-oxopentanoate + L-Glutamate  (cytosol)
   Genes: WP_089757241.1

5. Valine transaminase, EC 2.6.1.6
   2-Oxoglutarate + L-Valine ⇌ 3-Methyl-2-oxobutanoate + L-Glutamate  (cytosol)
   Genes: WP_089757241.1

6. Valine dehydrogenase, EC 1.4.1.23, 1.4.1.9
   H2O + Nicotinamide adenine dinucleotide + L-Valine ⇌ 3-Methyl-2-oxobutanoate + H+ + Nicotinamide adenine dinucleotide - reduced + Ammonium  (cytosol)

Genes: WP_089757090.1, WP_089757156.1, WP_089757241.1

Subsystem: Valine, leucine, and isoleucine metabolism